A KEGG organism pathway
Organism: Paraburkholderia edwinii (Prokaryotes > Bacteria > Betaproteobacteria > Paraburkholderia)
Derived from the reference map by orthology, which does not show that the pathway is active here.

## Reaction sequence 1
Step 1: L-Glutamate => 4-Aminobutanoate. L-Glutamate <=> 4-Aminobutanoate + CO2 (R00261, EC 4.1.1.15). Catalysed by glutamate decarboxylase: KZJ38_31375.
Step 2: 4-Aminobutanoate <=> Succinate semialdehyde. 4-Aminobutanoate + 2-Oxoglutarate <=> Succinate semialdehyde + L-Glutamate (R01648, EC 2.6.1.19). Catalysed by 4-aminobutyrate aminotransferase: KZJ38_35260.
Step 3: Succinate semialdehyde => Succinate. Succinate semialdehyde + NAD+ + H2O <=> Succinate + NADH + H+ (R00713, EC 1.2.1.16). Catalysed by succinate-semialdehyde dehydrogenase / glutarate-semialdehyde dehydrogenase: KZJ38_18025, KZJ38_27085. Alternatively: Succinate semialdehyde + NADP+ + H2O <=> Succinate + NADPH + H+ (R00714, EC 1.2.1.16, 1.2.1.79). Catalysed by succinate-semialdehyde dehydrogenase / glutarate-semialdehyde dehydrogenase: KZJ38_18025, KZJ38_27085.

## Further reactions
  L-Glutamate <=> Ammonia + 2-Oxoglutarate. L-Glutamate + NAD+ + H2O <=> 2-Oxoglutarate + Ammonia + NADH + H+ (R00243, EC 1.4.1.2, 1.4.1.3). Catalysed by glutamate dehydrogenase (NAD(P)+): KZJ38_04380; glutamate dehydrogenase: KZJ38_35200.
  L-Glutamate <=> Ammonia + 2-Oxoglutarate. L-Glutamate + NADP+ + H2O <=> 2-Oxoglutarate + Ammonia + NADPH + H+ (R00248, EC 1.4.1.13, 1.4.1.3). Catalysed by glutamate dehydrogenase (NAD(P)+): KZJ38_04380; glutamate synthase (NADPH) large chain: KZJ38_03215; glutamate synthase (NADPH) small chain: KZJ38_03220.
  L-Glutamine + 2-Oxoglutarate => L-Glutamate. 2 L-Glutamate + NADP+ <=> L-Glutamine + 2-Oxoglutarate + NADPH + H+ (R00114, EC 1.4.1.13). Catalysed by glutamate synthase (NADPH) large chain: KZJ38_03215; glutamate synthase (NADPH) small chain: KZJ38_03220.
  L-Glutamate => L-Glutamine. ATP + L-Glutamate + Ammonia <=> ADP + Orthophosphate + L-Glutamine (R00253, EC 6.3.1.2). Catalysed by glutamine synthetase: glnA (KZJ38_14350), KZJ38_34815.
  L-Glutamine => Ammonia + L-Glutamate. L-Glutamine + H2O <=> L-Glutamate + Ammonia (R00256, EC 6.3.5.5). Catalysed by carbamoyl-phosphate synthase large subunit: carB (KZJ38_07645); carbamoyl-phosphate synthase small subunit: carA (KZJ38_07640).
  L-Glutamine => Carbamoyl phosphate. 2 ATP + L-Glutamine + HCO3- + H2O <=> 2 ADP + Orthophosphate + L-Glutamate + Carbamoyl phosphate (R00575, EC 6.3.5.5). Catalysed by carbamoyl-phosphate synthase large subunit: carB; carbamoyl-phosphate synthase small subunit: carA.
  L-Glutamine => D-Glucosamine 6-phosphate. L-Glutamine + D-Fructose 6-phosphate <=> L-Glutamate + D-Glucosamine 6-phosphate (R00768, EC 2.6.1.16). Catalysed by glutamine---fructose-6-phosphate transaminase (isomerizing): glmS (KZJ38_02470), glmS (KZJ38_05760), KZJ38_21245, glmS (KZJ38_26225).
  L-Glutamine => 5-Phosphoribosylamine. 5-Phosphoribosylamine + Diphosphate + L-Glutamate <=> L-Glutamine + 5-Phospho-alpha-D-ribose 1-diphosphate + H2O (R01072, EC 2.4.2.14). Catalysed by amidophosphoribosyltransferase: purF (KZJ38_36150).
  (S)-1-Pyrroline-5-carboxylate <=> L-Glutamate. (S)-1-Pyrroline-5-carboxylate + NAD+ + 2 H2O <=> L-Glutamate + NADH + H+ (R00707, EC 1.2.1.88). Catalysed by RHH-type transcriptional regulator, proline utilization regulon repressor / proline dehydrogenase / delta 1-pyrroline-5-carboxylate dehydrogenase: putA (KZJ38_01655).
  (S)-1-Pyrroline-5-carboxylate <=> L-Glutamate. (S)-1-Pyrroline-5-carboxylate + NADP+ + 2 H2O <=> L-Glutamate + NADPH + H+ (R00708, EC 1.2.1.88). Catalysed by RHH-type transcriptional regulator, proline utilization regulon repressor / proline dehydrogenase / delta 1-pyrroline-5-carboxylate dehydrogenase: putA.
  L-Alanine <=> Pyruvate. L-Alanine + 2-Oxoglutarate <=> Pyruvate + L-Glutamate (R00258, EC 2.6.1.2). Catalysed by alanine-synthesizing transaminase: KZJ38_09995.
  L-Alanine => Pyruvate. L-Alanine + Glyoxylate <=> Pyruvate + Glycine (R00369, EC 2.6.1.44). Catalysed by alanine-glyoxylate transaminase / serine-glyoxylate transaminase / serine-pyruvate transaminase: KZJ38_24495, KZJ38_26080.
  L-Aspartate <=> Oxaloacetate. L-Aspartate + 2-Oxoglutarate <=> Oxaloacetate + L-Glutamate (R00355, EC 2.6.1.1). Catalysed by aspartate aminotransferase: KZJ38_04425.
  L-Aspartate => Oxaloacetate. L-Aspartate + H2O + Oxygen <=> Oxaloacetate + Ammonia + Hydrogen peroxide (R00357, EC 1.4.3.16). Catalysed by L-aspartate oxidase: nadB (KZJ38_19555).
  L-Aspartate => L-Alanine. L-Aspartate <=> L-Alanine + CO2 (R00397, EC 4.1.1.12). Catalysed by aspartate 4-decarboxylase: KZJ38_05240.
  L-Asparagine => L-Aspartate. L-Asparagine + H2O <=> L-Aspartate + Ammonia (R00485, EC 3.5.1.1). Catalysed by L-asparaginase: KZJ38_09855; L-asparaginase / beta-aspartyl-peptidase: KZJ38_27620.
  L-Aspartate <=> D-Aspartate (R00491, EC 5.1.1.13). Catalysed by aspartate racemase: KZJ38_34720.
  L-Aspartate <=> L-Asparagine. ATP + L-Aspartate + L-Glutamine + H2O <=> AMP + Diphosphate + L-Asparagine + L-Glutamate (R00578, EC 6.3.5.4). Catalysed by asparagine synthase (glutamine-hydrolysing): asnB (KZJ38_17265), asnB (KZJ38_25375).
  L-Aspartate => N6-(1,2-Dicarboxyethyl)-AMP. GTP + IMP + L-Aspartate <=> GDP + Orthophosphate + N6-(1,2-Dicarboxyethyl)-AMP (R01135, EC 6.3.4.4). Catalysed by adenylosuccinate synthase: KZJ38_13940.
  N6-(1,2-Dicarboxyethyl)-AMP => Fumarate. N6-(1,2-Dicarboxyethyl)-AMP <=> Fumarate + AMP (R01083, EC 4.3.2.2). Catalysed by adenylosuccinate lyase: purB (KZJ38_04370).
  L-Aspartate => N-Carbamoyl-L-aspartate. Carbamoyl phosphate + L-Aspartate <=> Orthophosphate + N-Carbamoyl-L-aspartate (R01397, EC 2.1.3.2). Catalysed by aspartate carbamoyltransferase catalytic subunit: KZJ38_16320, KZJ38_30165.
  L-Aspartate => N-(L-Arginino)succinate. ATP + L-Citrulline + L-Aspartate <=> AMP + Diphosphate + N-(L-Arginino)succinate (R01954, EC 6.3.4.5). Catalysed by argininosuccinate synthase: KZJ38_19830.
  N-(L-Arginino)succinate => Fumarate. N-(L-Arginino)succinate <=> Fumarate + L-Arginine (R01086, EC 4.3.2.1). Catalysed by argininosuccinate lyase: argH (KZJ38_15415).

## Compounds on the reference map, across all species
Ammonia; Pyruvate; L-Glutamate; 2-Oxoglutarate; Oxaloacetate; L-Alanine; Succinate; L-Aspartate; L-Glutamine; Fumarate; L-Asparagine; Citrate; Carbamoyl phosphate; Succinate semialdehyde; 4-Aminobutanoate; D-Glucosamine 6-phosphate; D-Aspartate; N-Carbamoyl-L-aspartate; 2-Oxoglutaramate; N-Acetyl-L-aspartate; 2-Oxosuccinamate; 5-Phosphoribosylamine; N-(L-Arginino)succinate; N6-(1,2-Dicarboxyethyl)-AMP; (S)-1-Pyrroline-5-carboxylate; N-Acetylaspartylglutamate; beta-Citryl-L-glutamate; N-Acetylaspartylglutamylglutamate

This pathway is Alanine, aspartate and glutamate metabolism - Paraburkholderia edwinii.
KEGG pathway pew00250
Class: Metabolism > Amino acid metabolism

## Modules complete in this genome
  GABA (gamma-Aminobutyrate) shunt (M00027)

## Related pathways
  Glycolysis / Gluconeogenesis; Citrate cycle (TCA cycle); Arginine biosynthesis; Purine metabolism; Pyrimidine metabolism; Glycine, serine and threonine metabolism; Monobactam biosynthesis; Lysine biosynthesis; Arginine and proline metabolism; Histidine metabolism; beta-Alanine metabolism; Cyanoamino acid metabolism; D-Amino acid metabolism; Glutathione metabolism; Amino sugar and nucleotide sugar metabolism; Pyruvate metabolism; Glyoxylate and dicarboxylate metabolism; Butanoate metabolism; C5-Branched dibasic acid metabolism; Nicotinate and nicotinamide metabolism; Pantothenate and CoA biosynthesis; Porphyrin metabolism; Nitrogen metabolism
